Cytoskeleton organisation > microtubular network > microtubule dynamics > microtubule (MT) plus-end-tracking > MT plus-end-tracking protein (EB1)
Quercus lobata, MapMan bin assignment (PLAZA 5.0)

Identifier: 20.1.5.1.1
Parent bin: Cytoskeleton organisation > microtubular network > microtubule dynamics > microtubule (MT) plus-end-tracking

Genes assigned to this bin (1):
- EB1A (microtubule end binding protein EB1A)
